# Cytoskeleton organisation > nuclear dynamics > nuclear basket to nucleoskeleton bridging

Organism: Solanum tuberosum
Source: MapMan bin assignment (Mercator4 v7, UniTato)

Cytoskeleton organisation > nuclear dynamics > nuclear basket to nucleoskeleton bridging > regulatory GTPase protein *(GBPL) (2):
- Soltu.DM.02G016990
- Soltu.DM.10G004840

Identifier: 20.4.1
Parent bin: Cytoskeleton organisation > nuclear dynamics
Child terms with annotated genes: Cytoskeleton organisation > nuclear dynamics > nuclear basket to nucleoskeleton bridging > regulatory GTPase protein *(GBPL) (2)
